NAD(+) biosynthesis in Geotalea daltonii FRC-32

Class: Cofactor biosynthesis. Proteins placed by automatic annotation (unreviewed entries).

Sub-pathway: NAD(+) from deamido-NAD(+) (ammonia route)
Step 1 of 1: NAD(+) synthase (EC 6.3.1.5). Genes: nadE (Geob_2949, B9M2U6), nadE (Geob_1496, B9M5A0)
  deamido-NAD(+) + NH4(+) + ATP = AMP + diphosphate + NAD(+) + H(+) [RHEA:21188]

Sub-pathway: iminoaspartate from L-aspartate (oxidase route)
Step 1 of 1: L-aspartate oxidase (EC 1.4.3.16). Genes: nadB (Geob_2839, B9M266)
  L-aspartate + O2 = iminosuccinate + H2O2 [RHEA:25876]

Sub-pathway: nicotinate D-ribonucleotide from nicotinate
Step 1 of 1: nicotinate phosphoribosyltransferase (EC 6.3.4.21). Genes: Geob_3431 (B9M5L5)
  5-phospho-alpha-D-ribose 1-diphosphate + nicotinate + ATP + H2O = nicotinate beta-D-ribonucleotide + ADP + phosphate + diphosphate [RHEA:36163]

Sub-pathway: quinolinate from iminoaspartate
Step 1 of 1: quinolinate synthase (EC 2.5.1.72). Genes: nadA (Geob_1095, B9M345)
  iminosuccinate + dihydroxyacetone phosphate = quinolinate + phosphate + 2 H2O + H(+) [RHEA:25888]

Sub-pathway: nicotinate D-ribonucleotide from quinolinate
Step 1 of 1: nicotinate-nucleotide diphosphorylase (carboxylating) (EC 2.4.2.19). Genes: nadC (Geob_2383, B9LZI4)
  nicotinate beta-D-ribonucleotide + CO2 + diphosphate = quinolinate + 5-phospho-alpha-D-ribose 1-diphosphate + 2 H(+) [RHEA:12733]
